EMBL GEMs Cellulomonas fimi ATCC 484: Anaplerotic Reactions
Organism: Cellulomonas fimi ATCC 484
7 reactions and 8 genes.
The model file names no subsystems; reactions are grouped by the subsystem or pathway that their identifiers have in BiGG, VMH, KEGG or MetaCyc, so a group may be only a fragment of its pathway.

reaction | equation | compartment | EC | gene rule | PMID
ICL: Isocitrate lyase | Isocitrate → Glyoxylate + Succinate | cytosol | 4.1.3.1 | WP_013771978.1 | -
MALS: Malate synthase | Acetyl-CoA + Glyoxylate + H2O → CoA + H+ + L-Malate | cytosol | 2.3.3.9 | WP_041554419.1 | -
ME2: Malic enzyme (NADP) | L-Malate + NADP+ → CO2 + NADPH + Pyruvate | cytosol | 1.1.1.40 | WP_013770002.1 | -
PPA: Inorganic diphosphatase | H2O + Diphosphate → H+ + 2 Phosphate | cytosol | 3.6.1.1 | WP_013769723.1 or WP_013772163.1 or WP_013772303.1 | -
PPA2: Inorganic triphosphatase | H2O + Inorganic triphosphate → H+ + Phosphate + Diphosphate | cytosol | 3.6.1.25 | WP_013772163.1 or WP_013772303.1 | -
PPC: Phosphoenolpyruvate carboxylase | CO2 + H2O + Phosphoenolpyruvate → H+ + Oxaloacetate + Phosphate | cytosol | 4.1.1.31 | WP_013771546.1 | -
PPCK: Phosphoenolpyruvate carboxykinase | ATP + Oxaloacetate → ADP + CO2 + Phosphoenolpyruvate | cytosol | 4.1.1.49 | WP_013769304.1 | -